# Other glycan degradation - Xanthomonas phaseoli
KEGG pathway xph00511
Organism: Xanthomonas phaseoli (Prokaryotes > Bacteria > other Gammaproteobacteria > Xanthomonas)
The steps and any description are KEGG's general ones. This genome's genes are matched to them by orthology.
Class: Metabolism > Glycan biosynthesis and metabolism

Genes
* XppCFBP6546P_04920 (XppCFBP6546_04920): DUF4982 domain-containing protein [K01190; EC 3.2.1.23]
* XppCFBP6546P_13080 (XppCFBP6546_13080): DUF4982 domain-containing protein [K01190; EC 3.2.1.23]
* XppCFBP6546P_02990 (XppCFBP6546_02990): family 20 glycosylhydrolase [K12373; EC 3.2.1.52]
* XppCFBP6546P_02995 (XppCFBP6546_02995): glycoside hydrolase family 2 protein [K01192; EC 3.2.1.25]
* XppCFBP6546P_02980 (XppCFBP6546_02980): alpha-L-fucosidase [K01206; EC 3.2.1.51]
* XppCFBP6546P_04930 (XppCFBP6546_04930): alpha-L-fucosidase [K01206; EC 3.2.1.51]
* XppCFBP6546P_01310 (XppCFBP6546_01310): glycoside hydrolase family 95 protein [K15923; EC 3.2.1.51]
* XppCFBP6546P_19175 (XppCFBP6546_19175): glycoside hydrolase family 95 protein [K15923; EC 3.2.1.51]
* XppCFBP6546P_03060 (XppCFBP6546_03060): N(4)-(beta-N-acetylglucosaminyl)-L-asparaginase [K01444; EC 3.5.1.26]
* XppCFBP6546P_05695 (XppCFBP6546_05695): glycoside hydrolase family 30 protein [K01201; EC 3.2.1.45]
